Valine, leucine and isoleucine biosynthesis - Polistes canadensis
KEGG pathway pcf00290
Organism: Polistes canadensis (Eukaryotes > Animals > Insects > Hymenoptera)
Derived from the reference map by orthology, which does not show that the pathway is active here.
Class: Metabolism > Amino acid metabolism

## Reactions
- 3-Methyl-2-oxobutanoic acid => L-Valine. L-Valine + 2-Oxoglutarate <=> 3-Methyl-2-oxobutanoic acid + L-Glutamate (R01214, EC 2.6.1.42). Catalysed by branched-chain amino acid aminotransferase: Bcat (106786232).
- (S)-3-Methyl-2-oxopentanoic acid => L-Isoleucine. L-Isoleucine + 2-Oxoglutarate <=> (S)-3-Methyl-2-oxopentanoic acid + L-Glutamate (R02199, EC 2.6.1.42). Catalysed by branched-chain amino acid aminotransferase: Bcat.
- L-Leucine <=> 4-Methyl-2-oxopentanoate. L-Leucine + 2-Oxoglutarate <=> 4-Methyl-2-oxopentanoate + L-Glutamate (R01090, EC 2.6.1.42). Catalysed by branched-chain amino acid aminotransferase: Bcat.
